Organism: Rudaeicoccus suwonensis. Proteins placed by automatic annotation (unreviewed entries).

Member: phosphoenolpyruvate carboxykinase (GTP) (EC 4.1.1.32). Genes: pckG (BKA23_0180, A0A561E735)
  oxaloacetate + GTP = phosphoenolpyruvate + GDP + CO2 [RHEA:10388]
Member: fructose-bisphosphatase (EC 3.1.3.11). Genes: BKA23_2982 (A0A561E116)
  beta-D-fructose 1,6-bisphosphate + H2O = beta-D-fructose 6-phosphate + phosphate [RHEA:11064]
Member: pyruvate, water dikinase (EC 2.7.9.2). Genes: BKA23_2890 (A0A561E0S7)
  pyruvate + ATP + H2O = phosphoenolpyruvate + AMP + phosphate + 2 H(+) [RHEA:11364]
Member: triose-phosphate isomerase (EC 5.3.1.1). Genes: tpiA (BKA23_1489, A0A561EAP1)
  D-glyceraldehyde 3-phosphate = dihydroxyacetone phosphate [RHEA:18585]

Pathway: gluconeogenesis (carbohydrate biosynthesis) in Rudaeicoccus suwonensis.
